Nucleotide-sugar metabolism in Loigolactobacillus rennini DSM 20253

Class: Carbohydrate metabolism. Proteins placed by automatic annotation (unreviewed entries).

Member: UTP--glucose-1-phosphate uridylyltransferase (EC 2.7.7.9). Genes: FC24_GL002229 (A0A0R2CUB9), FC24_GL002058 (A0A0R2D5Q6)
  alpha-D-glucose 1-phosphate + UTP + H(+) = UDP-alpha-D-glucose + diphosphate [RHEA:19889]
